One subsystem of pAo_draft (panAsp-GEM), a genome-scale metabolic model of Aspergillus oryzae: 3 reactions and 1 gene.

1. Formate:tetrahydrofolate ligase (ADP-forming), EC 6.3.4.3
   ATP + formate + tetrahydrofolate <-> ADP + 10-formyltetrahydrofolate + phosphate  (cytoplasm)
   Genes: cluster_5693
   Note: Added from OtherAsp via addRxnsAndMets()

2. 5,10-Methenyltetrahydrofolate 5-hydrolase (decyclizing), EC 3.5.4.9
   H2O + 5,10-methenyltetrahydrofolate <-> 10-formyltetrahydrofolate + hydrogen  (cytoplasm)
   Genes: cluster_5693
   Note: Added from OtherAsp via addRxnsAndMets()

3. 5,10-methylenetetrahydrofolate:NADP+ oxidoreductase, EC 1.5.1.5
   5,10-methylenetetrahydrofolate + NADP(+) <-> 5,10-methenyltetrahydrofolate + NADPH  (cytoplasm)
   Genes: cluster_5693
   Note: Added from OtherAsp via addRxnsAndMets()

Subsystem: One carbon pool by folate